# Oxytocin signaling pathway - Panthera uncia (snow leopard)
KEGG pathway puc04921
Organism: Panthera uncia (snow leopard) (Eukaryotes > Animals > Mammals > Carnivora)
Derived from the reference map by orthology, which does not show that the pathway is active here.
Class: Organismal Systems > Endocrine system

Interactions and regulation (reference wiring, genes placed by orthology)
  Key: -> activation, -| inhibition, => induced expression, =| repressed expression, --- binding, -+- dissociation, ..> indirect effect, -/- lost interaction, ... state change.
  MAP2K5 -> MAPK7 (phosphorylation)
  MAPK7 => PTGS2; MEF2C; JUN; CCND1; FOS; ELK1
  OXT -> OXTR
  OXTR -> GNAQ; GNAS/125917302 [GNAS]/125918189 [GNAS]; GNAI3 group (GNAI3, GNAI2, GNAI1, 125915952 [GNAO]); CACNA1C group (CACNA1C, CACNA1F, CACNA1S, CACNB1, CACNB2, CACNB3, CACNB4, CACNA2D1, CACNA2D2, CACNA2D3, CACNA2D4, CACNG1, CACNG2, CACNG3, CACNG4, CACNG5, CACNG6, CACNG7, CACNG8)
  OXTR -> RHOA (indirect effect)
  GNAQ -> HRAS/KRAS/NRAS; PLCB2 group (PLCB2, PLCB3, PLCB1, PLCB4)
  GNAQ -| KCNJ2/KCNJ12/KCNJ14
  HRAS/KRAS/NRAS -> RAF1
  RAF1 -> MAP2K1/125918032 [MAP2K2]/125918034 [MAP2K2] (phosphorylation)
  MAP2K1/125918032 [MAP2K2]/125918034 [MAP2K2] -> MAPK1/MAPK3 (phosphorylation)
  MAPK1/MAPK3 -> PLA2G4E group (PLA2G4E, PLA2G4F, PLA2G4D, PLA2G4B, PLA2G4A, 125917875 [PLA2G4]) (phosphorylation)
  MAPK1/MAPK3 => PTGS2; MEF2C; JUN; CCND1; FOS; ELK1
  PLA2G4E group -> Arachidonate
  PLCB2 group -> Diacylglycerol; D-myo-Inositol 1,4,5-trisphosphate
  D-myo-Inositol 1,4,5-trisphosphate -> ITPR1/ITPR2/ITPR3
  Diacylglycerol -> PRKCA/PRKCB/PRKCG
  PRKCA/PRKCB/PRKCG -> CD38; EEF2K
  PRKCA/PRKCB/PRKCG -> RAF1 (phosphorylation)
  CD38 -> Cyclic ADP-ribose
  Cyclic ADP-ribose -> TRPM2; RYR1/RYR2/RYR3
  EEF2K -| EEF2 (phosphorylation)
  RHOA -> ROCK1/ROCK2
  ROCK1/ROCK2 -| PPP1CC group (PPP1CC, PPP1CA, PPP1CB, PPP1R12A, PPP1R12B, PPP1R12C) (phosphorylation)
  PPP1CC group -> MYL6B/MYL6/MYL9 (dephosphorylation)
  GNAI3 group -> KCNJ3 group (KCNJ3, KCNJ6, KCNJ9, KCNJ5)
  GNAI3 group -| ADCY1 group (ADCY1, ADCY2, ADCY3, ADCY4, ADCY5, ADCY6, ADCY7, ADCY8, ADCY9)
  GNAI3 group -> PLCB2 group; PIK3CG/PIK3R5/PIK3R6; SRC (indirect effect)
  ADCY1 group -> 3',5'-Cyclic AMP
  3',5'-Cyclic AMP -> PRKACB/PRKACA
  PIK3CG/PIK3R5/PIK3R6 -> EGFR (indirect effect)
  EGFR -> MAPK1/MAPK3 (indirect effect)
  MAPK1/MAPK3 => CDKN1A
  PLCB2 group -> EGFR (indirect effect)
  SRC -> EGFR (indirect effect)
  GNAS/125917302 [GNAS]/125918189 [GNAS] -> ADCY1 group
  Calcium cation -> PRKCA/PRKCB/PRKCG; CALML4 group (CALML4, CALM1, CALML6, CALM3, CALM2, 125918569 [CALM], 125918572 [CALM], 125923752 [CALM], 125931555 [CALM])
  CALML4 group -> PPP3CA group (PPP3CA, PPP3CC, PPP3CB, PPP3R2, PPP3R1); CAMKK2; CAMK1D group (CAMK1D, CAMK1G, CAMK1, CAMK2D, CAMK2B, CAMK2G, CAMK2A, CAMK4); MYLK3 group (MYLK3, MYLK, MYLK2, MYLK4)
  PPP3CA group -> NFATC1 group (NFATC1, NFATC2, NFATC3, NFATC4) (dephosphorylation)
  NFATC1 group => PTGS2; RGS2; 125918151 [RCAN1]/125920781 [RCAN1]
  CAMK1D group -> NOS3
  NOS3 -> Nitric oxide
  Nitric oxide -> GUCY1A1/GUCY1A2/GUCY1B1
  GUCY1A1/GUCY1A2/GUCY1B1 -> 3',5'-Cyclic GMP
  CAMKK2 -> PRKAA2 group (PRKAA2, PRKAA1, PRKAB2, PRKAB1, PRKAG3, PRKAG1, PRKAG2)
  MYLK3 group -> MYL6B/MYL6/MYL9 (phosphorylation)
  NPPA -> NPR1/NPR2
  NPR1/NPR2 -> 3',5'-Cyclic GMP
  ACTG1/ACTB --- MYL6B/MYL6/MYL9

Genes
  MYLK3 (125915680): myosin light chain kinase 3 isoform X1 [K00907; EC 2.7.11.18]
  MYLK (125921027): myosin light chain kinase, smooth muscle isoform X1 [K00907; EC 2.7.11.18]
  MYLK2 (125936702): myosin light chain kinase 2, skeletal/cardiac muscle [K00907; EC 2.7.11.18]
  MYLK4 (125939487): myosin light chain kinase family member 4 [K00907; EC 2.7.11.18]
  CD38 (125922652): ADP-ribosyl cyclase/cyclic ADP-ribose hydrolase 1 isoform X1 [K01242; EC 3.2.2.6, 2.4.99.20]
  CALML4 (125908913): calmodulin-like protein 4 isoform X1 [K02183]
  CALM1 (125909257): calmodulin-1 [K02183]
  CALML6 (125913213): calmodulin-like protein 6 [K02183]
  CALM3 (125915330): calmodulin-3 isoform X1 [K02183]
  125918569: calmodulin-like [K02183]
  125918572: calmodulin-like protein 3 [K02183]
  125923752: calmodulin-like [K02183]
  125931555: calmodulin-alpha-like [K02183]
  CALM2 (125936234): calmodulin-2 isoform X1 [K02183]
  PRKCA (125927372): protein kinase C alpha type [K02677; EC 2.7.11.13]
  HRAS (125937753): GTPase HRas isoform X1 [K02833]
  EEF2 (125928856): elongation factor 2 [K03234]
  OXTR (125929596): oxytocin receptor [K04229]
  PRKACB (125912461): cAMP-dependent protein kinase catalytic subunit beta isoform X1 [K04345; EC 2.7.11.11]
  PRKACA (125929088): cAMP-dependent protein kinase catalytic subunit alpha isoform X1 [K04345; EC 2.7.11.11]
  PPP3CA (125922973): protein phosphatase 3 catalytic subunit alpha [K04348; EC 3.1.3.16]
  PPP3CC (125923333): serine/threonine-protein phosphatase 2B catalytic subunit gamma isoform isoform X1 [K04348; EC 3.1.3.16]
  PPP3CB (125932723): serine/threonine-protein phosphatase 2B catalytic subunit beta isoform isoform X1 [K04348; EC 3.1.3.16]
  EGFR (125929783): epidermal growth factor receptor [K04361; EC 2.7.10.1]
  RAF1 (125930728): RAF proto-oncogene serine/threonine-protein kinase isoform X1 [K04366; EC 2.7.11.1]
  MAP2K1 (125910082): dual specificity mitogen-activated protein kinase kinase 1 [K04368; EC 2.7.12.2]
  125918032: dual specificity mitogen-activated protein kinase kinase 2 [K04369; EC 2.7.12.2]
  125918034: dual specificity mitogen-activated protein kinase kinase 2 [K04369; EC 2.7.12.2]
  MAPK1 (125914884): mitogen-activated protein kinase 1 isoform X1 [K04371; EC 2.7.11.24]
  MAPK3 (125928028): mitogen-activated protein kinase 3 isoform X1 [K04371; EC 2.7.11.24]
  ELK1 (125931642): ETS domain-containing protein Elk-1 [K04375]
  FOS (125909334): protein c-Fos [K04379]
  NFATC1 (125914768): nuclear factor of activated T-cells, cytoplasmic 1 isoform X1 [K04446]
  JUN (125912547): transcription factor Jun [K04448]
  MEF2C (125935818): myocyte-specific enhancer factor 2C isoform X1 [K04454]
  MAP2K5 (125908910): dual specificity mitogen-activated protein kinase kinase 5 isoform X1 [K04463; EC 2.7.12.2]
  MAPK7 (125917734): mitogen-activated protein kinase 7 [K04464; EC 2.7.11.24]
  CCND1 (125930010): G1/S-specific cyclin-D1 [K04503]
  RHOA (125929348): transforming protein RhoA [K04513]
  ROCK1 (125914402): rho-associated protein kinase 1 isoform X1 [K04514; EC 2.7.11.39]
  CAMK2D (125923042): calcium/calmodulin-dependent protein kinase type II subunit delta isoform X1 [K04515; EC 2.7.11.17]
  CAMK2B (125929736): calcium/calmodulin-dependent protein kinase type II subunit beta isoform X1 [K04515; EC 2.7.11.17]
  CAMK2G (125933297): calcium/calmodulin-dependent protein kinase type II subunit gamma isoform X1 [K04515; EC 2.7.11.17]
  CAMK2A (125934558): calcium/calmodulin-dependent protein kinase type II subunit alpha isoform X1 [K04515; EC 2.7.11.17]
  125915952: uncharacterized protein LOC125915952 isoform X1 [K04534]
  GNAI3 (125912291): guanine nucleotide-binding protein G(i) subunit alpha-3 [K04630]
  GNAI2 (125929389): guanine nucleotide-binding protein G(i) subunit alpha-2 [K04630]
  GNAI1 (125929845): guanine nucleotide-binding protein G(i) subunit alpha-1 [K04630]
  125917302: neuroendocrine secretory protein 55 [K04632]
  125918189: neuroendocrine secretory protein 55 [K04632]
  GNAS (125936451): guanine nucleotide-binding protein G(s) subunit alpha isoforms XLas isoform X1 [K04632]
  GNAQ (125925154): guanine nucleotide-binding protein G(q) subunit alpha isoform X1 [K04634]
  CACNA1C (125920056): voltage-dependent calcium channel L type alpha-1C [K04850]
  CACNA1F (125931680): voltage-dependent calcium channel L type alpha-1F [K04853]
  CACNA1S (125925380): voltage-dependent calcium channel L type alpha-1S [K04857]
  CACNA2D1 (125929852): voltage-dependent calcium channel alpha-2/delta-1 [K04858]
  CACNA2D2 (125930356): voltage-dependent calcium channel alpha-2/delta-2 [K04859]
  CACNA2D3 (125929488): voltage-dependent calcium channel alpha-2/delta-3 [K04860]
  CACNA2D4 (125918702): voltage-dependent calcium channel alpha-2/delta-4 [K04861]
  CACNB1 (125926472): voltage-dependent calcium channel beta-1 [K04862]
  CACNB2 (125919993): voltage-dependent calcium channel beta-2 [K04863]
  CACNB3 (125919010): voltage-dependent calcium channel beta-3 [K04864]
  CACNB4 (125911409): voltage-dependent calcium channel beta-4 [K04865]
  CACNG1 (125926691): voltage-dependent calcium channel gamma-1 [K04866]
  CACNG2 (125919923): voltage-dependent calcium channel gamma-2 [K04867]
  CACNG3 (125928640): voltage-dependent calcium channel gamma-3 [K04868]
  CACNG4 (125927695): voltage-dependent calcium channel gamma-4 [K04869]
  CACNG5 (125926693): voltage-dependent calcium channel gamma-5 [K04870]
  CACNG6 (125915583): voltage-dependent calcium channel gamma-6 [K04871]
  CACNG7 (125915582): voltage-dependent calcium channel gamma-7 [K04872]
  CACNG8 (125915580): voltage-dependent calcium channel gamma-8 [K04873]
  ITPR1 (125929585): inositol 1,4,5-trisphosphate receptor type 1 isoform X1 [K04958]
  ITPR2 (125920161): inositol 1,4,5-triphosphate receptor type 2 [K04959]
  ITPR3 (125938355): inositol 1,4,5-trisphosphate receptor type 3 [K04960]
  RYR1 (125916168): LOW QUALITY PROTEIN: ryanodine receptor 1 [K04961]
  RYR2 (125933228): ryanodine receptor 2 [K04962]
  RYR3 (125908838): ryanodine receptor 3 [K04963]
  TRPM2 (125920662): transient receptor potential cation channel subfamily M member 2 isoform X1 [K04977; EC 3.6.1.13]
  KCNJ2 (125926709): potassium inwardly-rectifying channel subfamily J member 2 [K04996]
  KCNJ3 (125911615): potassium inwardly-rectifying channel subfamily J member 3 [K04997]
  KCNJ5 (125938976): potassium inwardly-rectifying channel subfamily J member 5 [K04999]
  KCNJ6 (125920733): potassium inwardly-rectifying channel subfamily J member 6 [K05000]
  KCNJ9 (125925612): potassium inwardly-rectifying channel subfamily J member 9 [K05002]
  KCNJ12 (125926927): potassium inwardly-rectifying channel subfamily J member 12/18 [K05005]
  KCNJ14 (125915621): potassium inwardly-rectifying channel subfamily J member 14 [K05007]
  OXT (125936149): oxytocin-neurophysin 1 [K05243]
  ACTG1 (125926261): actin, cytoplasmic 2 [K05692]
  ACTB (125928308): actin, cytoplasmic 1 [K05692]
  SRC (125936631): proto-oncogene tyrosine-protein kinase Src [K05704; EC 2.7.10.2]
  PLCB2 (125909840): 1-phosphatidylinositol 4,5-bisphosphate phosphodiesterase beta-2 isoform X1 [K05858; EC 3.1.4.11]
  PLCB3 (125931611): 1-phosphatidylinositol 4,5-bisphosphate phosphodiesterase beta-3 isoform X1 [K05858; EC 3.1.4.11]
  PLCB1 (125935985): 1-phosphatidylinositol 4,5-bisphosphate phosphodiesterase beta-1 [K05858; EC 3.1.4.11]
  PLCB4 (125936809): 1-phosphatidylinositol 4,5-bisphosphate phosphodiesterase beta-4 isoform X1 [K05858; EC 3.1.4.11]
  CAMK4 (125934364): calcium/calmodulin-dependent protein kinase type IV [K05869; EC 2.7.11.17]
  PPP3R2 (125926203): calcineurin subunit B type 2 [K06268]
  PPP3R1 (125937053): calcineurin subunit B type 1 isoform X1 [K06268]
  PPP1CC (125914177): serine/threonine-protein phosphatase PP1-gamma catalytic subunit [K06269; EC 3.1.3.16]
  PPP1CA (125930634): LOW QUALITY PROTEIN: serine/threonine-protein phosphatase PP1-alpha catalytic subunit [K06269; EC 3.1.3.16]
  PPP1CB (125937304): serine/threonine-protein phosphatase PP1-beta catalytic subunit [K06269; EC 3.1.3.16]
  PPP1R12A (125919358): protein phosphatase 1 regulatory subunit 12A isoform X1 [K06270]
  CDKN1A (125938307): cyclin-dependent kinase inhibitor 1A [K06625]
  PRKAA2 (125912556): 5'-AMP-activated protein kinase catalytic subunit alpha-2 [K07198; EC 2.7.11.31]
  PRKAA1 (125935020): 5'-AMP-activated protein kinase catalytic subunit alpha-1 isoform X1 [K07198; EC 2.7.11.31]
  PRKAB2 (125913268): 5'-AMP-activated protein kinase, regulatory beta subunit [K07199]
  PRKAB1 (125914114): 5'-AMP-activated protein kinase, regulatory beta subunit [K07199]
  PRKAG3 (125911173): 5'-AMP-activated protein kinase, regulatory gamma subunit [K07200]
  PRKAG1 (125919017): 5'-AMP-activated protein kinase, regulatory gamma subunit [K07200]
  PRKAG2 (125930500): 5'-AMP-activated protein kinase, regulatory gamma subunit [K07200]
  CAMKK2 (125914197): calcium/calmodulin-dependent protein kinase kinase 2 isoform X1 [K07359; EC 2.7.11.17]
  KRAS (125918906): GTPase KRas isoform X1 [K07827]
  NRAS (125912218): GTPase NRas [K07828]
  ADCY1 (125930396): adenylate cyclase type 1 [K08041; EC 4.6.1.1]
  ADCY2 (125934726): adenylate cyclase type 2 isoform X1 [K08042; EC 4.6.1.1]
  ADCY3 (125937626): adenylate cyclase type 3 isoform X1 [K08043; EC 4.6.1.1]
  ADCY4 (125909634): adenylate cyclase type 4 isoform X1 [K08044; EC 4.6.1.1]
  ADCY5 (125921018): adenylate cyclase type 5 [K08045; EC 4.6.1.1]
  ADCY6 (125919005): adenylate cyclase type 6 isoform X1 [K08046; EC 4.6.1.1]
  ADCY7 (125915408): adenylate cyclase type 7 isoform X1 [K08047; EC 4.6.1.1]
  ADCY8 (125924401): adenylate cyclase type 8 [K08048; EC 4.6.1.1]
  ADCY9 (125926198): adenylate cyclase type 9 [K08049; EC 4.6.1.1]
  EEF2K (125928454): eukaryotic elongation factor 2 kinase [K08292; EC 2.7.11.20]
  CAMK1D (125919984): calcium/calmodulin-dependent protein kinase type 1D isoform X1 [K08794; EC 2.7.11.17]
  CAMK1G (125925327): calcium/calmodulin-dependent protein kinase type 1G [K08794; EC 2.7.11.17]
  CAMK1 (125929610): calcium/calmodulin-dependent protein kinase type 1 [K08794; EC 2.7.11.17]
  PTGS2 (125925212): prostaglandin G/H synthase 2 [K11987; EC 1.14.99.1]
  GUCY1A1 (125923766): guanylate cyclase soluble subunit alpha-1 [K12318; EC 4.6.1.2]
  GUCY1A2 (125929792): guanylate cyclase soluble subunit alpha-2 [K12318; EC 4.6.1.2]
  GUCY1B1 (125923768): guanylate cyclase soluble subunit beta-1 [K12319; EC 4.6.1.2]
  NPR1 (125925762): atrial natriuretic peptide receptor 1 isoform X1 [K12323; EC 4.6.1.2]
  NPR2 (125919466): LOW QUALITY PROTEIN: atrial natriuretic peptide receptor 2 [K12324; EC 4.6.1.2]
  PPP1R12B (125925407): protein phosphatase 1 regulatory subunit 12B isoform X1 [K12329]
  NPPA (125913108): natriuretic peptides A [K12334]
  MYL6B (125920262): myosin light chain 6B [K12751]
  MYL6 (125920267): myosin light polypeptide 6 isoform X1 [K12751]
  MYL9 (125936652): myosin regulatory light polypeptide 9 [K12755]
  NOS3 (125930302): LOW QUALITY PROTEIN: nitric oxide synthase, endothelial [K13242; EC 1.14.13.39]
  PLA2G4E (125909900): cytosolic phospholipase A2 epsilon isoform X1 [K16342; EC 3.1.1.4]
  PLA2G4F (125909902): cytosolic phospholipase A2 zeta [K16342; EC 3.1.1.4]
  PLA2G4D (125910372): cytosolic phospholipase A2 delta [K16342; EC 3.1.1.4]
  125917875: cytosolic phospholipase A2 beta-like [K16342; EC 3.1.1.4]
  PLA2G4B (125917879): LOW QUALITY PROTEIN: cytosolic phospholipase A2 beta [K16342; EC 3.1.1.4]
  PLA2G4A (125925204): cytosolic phospholipase A2 isoform X1 [K16342; EC 3.1.1.4]
  NFATC2 (125936041): nuclear factor of activated T-cells, cytoplasmic 2 isoform X1 [K17332]
  NFATC3 (125916650): nuclear factor of activated T-cells, cytoplasmic 3 [K17333]
  NFATC4 (125909624): nuclear factor of activated T-cells, cytoplasmic 4 isoform X1 [K17334]
  ROCK2 (125937677): rho-associated protein kinase 2 [K17388; EC 2.7.11.39]
  PPP1R12C (125916103): protein phosphatase 1 regulatory subunit 12C [K17457]
  125918151: calcipressin-1 isoform X1 [K17901]
  125920781: calcipressin-1 isoform X1 [K17901]
  RGS2 (125925504): regulator of G-protein signaling 2 [K18154]
  PRKCB (125927972): protein kinase C beta type isoform X1 [K19662; EC 2.7.11.13]
  PRKCG (125915497): protein kinase C gamma type isoform X1 [K19663; EC 2.7.11.13]
  PIK3CG (125929832): phosphatidylinositol 4,5-bisphosphate 3-kinase catalytic subunit gamma isoform isoform X1 [K21289; EC 2.7.1.153]
  PIK3R5 (125926990): phosphoinositide 3-kinase regulatory subunit 5 isoform X1 [K21290]
  PIK3R6 (125926991): phosphoinositide 3-kinase regulatory subunit 6 [K21290]
